Organism: Prunus persica. Proteins placed by automatic annotation (unreviewed entries).

Member: long-chain-fatty-acid--CoA ligase (EC 6.2.1.3). Genes: PRUPE_8G108400 (M5VNW0), PRUPE_5G118400 (M5WFJ8), PRUPE_6G325200 (M5WS26), PRUPE_3G007200 (M5XBA7), PRUPE_1G155800 (M5XXB3)
  a long-chain fatty acid + ATP + CoA = a long-chain fatty acyl-CoA + AMP + diphosphate [RHEA:15421]
Other members. Genes: PRUPE_6G365100 (M5WI97), PRUPE_4G210600 (M5WU70), PRUPE_1G203700 (M5XJM9), PRUPE_6G365200 (A0A251P136), PRUPE_4G210500 (A0A251PNS2)

Pathway: fatty acid metabolism (lipid metabolism) in Prunus persica.
